RNA biosynthesis > DNA-dependent RNA polymerase (Pol) complexes > Pol V catalytic components > subunit 2
Hordeum vulgare, MapMan bin assignment (PLAZA 5.0)

Identifier: 15.1.5.2
Parent bin: RNA biosynthesis > DNA-dependent RNA polymerase (Pol) complexes > Pol V catalytic components

Genes assigned to this bin (2):
- Horvu_MOREX_2H01G717600
- Horvu_MOREX_7H01G439800
